EMBL GEMs Bacillus korlensis NBRC 107688: Reactions with no subsystem
Organism: Bacillus korlensis NBRC 107688
26 reactions and 19 genes.

1. Alcohol dehydrogenase (propanol), EC 1.1.1.202
   NAD+ + 1-Propanol <-> H+ + NADH + Propanal  (cytosol)
   Genes: WP_066052310.1

2. Cysteine transaminase irreversible, EC 2.6.1.3
   L-Glutamate + Mercaptopyruvate -> 2-Oxoglutarate + L-Cysteine  (cytosol)

3. SCYSSL
   2 Reduced glutathione + S-Sulfo-L-cysteine <-> L-Cysteine + Oxidized glutathione + H+ + Sulfite  (cytosol)

4. O succinylhomoserine lyase  L cysteine
   L-Cysteine + O-Succinyl-L-homoserine -> H+ + Succinate + L Cystathionine  (cytosol)
   Genes: WP_066048182.1

5. Cystathionine g lyase
   H2O + L Cystathionine -> 2-Oxobutanoate + L-Cysteine + Ammonium  (cytosol)
   Genes: WP_066050526.1

6. Biomass reaction
   0.000215957 10-Formyltetrahydrofolate + 0.497466 L-Alanine + 0.000215957 S-Adenosyl-L-methionine + 0.286451 L-Arginine + 0.233442 L-Asparagine + 0.233442 L-Aspartate + 52.4155 ATP + 0.00504062 Calcium + 0.00504062 Chloride + 0.000557809 CoA + 9.68419e-05 Co2+ + 0.129292 CTP + 0.000686609 Cu2+ + 0.0886878 L-Cysteine + 0.0253397 DATP + 0.0261638 DCTP + 0.0261638 DGTP + 0.0253397 DTTP + 0.000215957 FAD + 0.00650293 Fe2+ + 0.00756142 Fe3+ + 0.254849 L-Glutamine + 0.254849 L-Glutamate + 0.59329 Glycine + 0.208303 GTP + 47.0666 H2O + 0.0917461 L-Histidine + 0.281354 L-Isoleucine + 0.189029 Potassium + 0.436303 L-Leucine + 0.332324 L-Lysine + 0.148832 L-Methionine + 0.00840103 Magnesium + 0.000215957 5,10-Methylenetetrahydrofolate + 0.000669178 Mn2+ + 9.68419e-05 Menaquinol 8 + 0.00177318 NAD+ + 0.000432883 NADP+ + 0.179414 L-Phenylalanine + 0.214074 L-Proline + 0.000215957 Pyridoxal 5'-phosphate + 0.000215957 Riboflavin + 0.208977 L-Serine + 0.004201 Sulfate + 0.000215957 5,6,7,8-Tetrahydrofolate + 0.000215957 Thiamine diphosphate + 0.245675 L-Threonine + 0.0550478 L-Tryptophan + 0.133541 L-Tyrosine + 0.0968419 Undecaprenyl-diphospho-N-acetylmuramoyl-(N-acetylglucosamine)-L-ala-D-glu-meso-2,6-diaminopimeloyl-D-ala-D-ala + 0.139553 UTP + 0.409798 L-Valine + 0.000330231 Zinc -> 52.2462 ADP + 52.2462 H+ + 52.242 Phosphate + 0.749462 Diphosphate  (cytosol)

7. Cystathionine b lyase
   H2O + L Cystathionine -> L-Homocysteine + Ammonium + Pyruvate  (cytosol)
   Genes: WP_066048179.1

8. 3 hydroxyacyl CoA dehydratase  3 hydroxydodecanoyl CoA
   (S)-3-Hydroxydodecanoyl-CoA <-> H2O + Trans Dodec 2 enoyl CoA  (cytosol)
   Genes: WP_066050272.1 or WP_066054539.1

9. Glutathione peroxidase
   Oxidized glutathione + 2 H2O <-> 2 Reduced glutathione + Hydrogen peroxide  (extracellular space)
   Genes: WP_066047762.1

10. 3 hydroxyacyl CoA dehydrogenase  acetoacetyl CoA
   Acetoacetyl-CoA + H+ + NADH <-> NAD+ + S 3 Hydroxybutyryl CoA  (cytosol)
   Genes: WP_066055569.1 or WP_066056889.1

11. 3 hydroxyacyl CoA dehydratase  3 hydroxybutanoyl CoA
   S 3 Hydroxybutyryl CoA <-> Crotonoyl-CoA + H2O  (cytosol)
   Genes: WP_066050272.1 or WP_066054539.1

12. IMP cyclohydrolase, EC 3.5.4.10
   5-Formamido-1-(5-phospho-D-ribosyl)imidazole-4-carboxamide -> H2O + IMP  (cytosol)
   Genes: WP_066057829.1

13. 3-ketoacyl-CoA thiolase, EC 2.3.1.9
   3-Oxohexanoyl-CoA + CoA -> Acetyl-CoA + Butanoyl-CoA  (cytosol)
   Genes: WP_066051054.1

14. Hydroxymethylglutaryl CoA synthase (ir), EC 2.3.3.10
   Acetoacetyl-CoA + Acetyl-CoA + H2O -> CoA + H+ + Hydroxymethylglutaryl CoA  (cytosol)

15. 3-ketoacyl-CoA thiolase, EC 2.3.1.9
   3-Oxooctanoyl-CoA + CoA -> Acetyl-CoA + Hexanoyl-CoA (n-C6:0CoA)  (cytosol)
   Genes: WP_066051054.1

16. 3-ketoacyl-CoA thiolase, EC 2.3.1.9
   3-Oxodecanoyl-CoA + CoA -> Acetyl-CoA + Octanoyl-CoA (n-C8:0CoA)  (cytosol)
   Genes: WP_066051054.1

17. 3-ketoacyl-CoA thiolase, EC 2.3.1.9
   3-Oxododecanoyl-CoA + CoA -> Acetyl-CoA + Decanoyl-CoA (n-C10:0CoA)  (cytosol)
   Genes: WP_066051054.1

18. 3-ketoacyl-CoA thiolase, EC 2.3.1.9
   3-Oxotetradecanoyl-CoA + CoA -> Acetyl-CoA + Dodecanoyl-CoA (n-C12:0CoA)  (cytosol)
   Genes: WP_066051054.1

19. 3-ketoacyl-CoA thiolase, EC 2.3.1.9
   3-Oxohexadecanoyl-CoA + CoA -> Acetyl-CoA + Tetradecanoyl-CoA (n-C14:0CoA)  (cytosol)
   Genes: WP_066051054.1

20. Methylmalonate semialdehyde dehydrogenase
   CoA + NAD+ + 2R 2 Methyl 3 oxopropanoate -> CO2 + NADH + Propanoyl-CoA  (cytosol)
   Genes: WP_066048491.1

21. Nicotinate phosphoribosyltransferase
   Nicotinate D-ribonucleotide + Diphosphate <-> H+ + Nicotinate + 5-Phospho-alpha-D-ribose 1-diphosphate  (cytosol)
   Genes: WP_066048212.1

22. NADH oxidase, EC 1.6.3.3
   H+ + NADH + O2 -> Hydrogen peroxide + NAD+  (cytosol)
   Genes: WP_066051266.1 and WP_066051269.1

23. OP4ENH3, EC 4.2.1.80
   H2O + 2-Oxopent-4-enoate -> 4-Hydroxy-2-oxopentanoate  (cytosol)
   Genes: WP_066053811.1

24. HOPNTAL3, EC 4.1.3.39
   4-Hydroxy-2-oxopentanoate -> Acetaldehyde + Pyruvate  (cytosol)
   Genes: WP_066053819.1

25. Phosphoglycerate kinase
   3-Phospho-D-glyceroyl phosphate + ADP <-> 3-Phospho-D-glycerate + ATP  (cytosol)
   Genes: WP_066058817.1

26. Phosphoglycerate mutase, EC 5.4.2.12
   3-Phospho-D-glycerate <-> D-Glycerate 2-phosphate  (cytosol)
   Genes: WP_066058823.1